Zpz_sc01397.1.g00150.1.am.mk targets
Zoysia pacifica, PlantRegMap

Method: promoter motif matches that lie in conserved elements or pass the FunTFBS conservation filter

Targets with a functional binding site (FunTFBS) (84):
Zpz_sc01928.1.g00120.1.sm.mkhc, Zpz_sc02618.1.g00080.1.am.mk, Zpz_sc00001.1.g02710.1.sm.mkhc, Zpz_sc01403.1.g00010.1.am.mk, Zpz_sc03243.1.g00040.1.sm.mkhc, Zpz_sc02879.1.g00010.1.am.mk, Zpz_sc00357.1.g00300.1.am.mk, Zpz_sc02287.1.g00020.1.am.mk, Zpz_sc00109.1.g00390.1.es.mkhc, Zpz_sc01511.1.g00170.1.sm.mk, Zpz_sc00237.1.g00360.1.am.mk, Zpz_sc00115.1.g00130.1.sm.mkhc, Zpz_sc00287.1.g00120.1.am.mk, Zpz_sc01174.1.g00150.1.sm.mkhc, Zpz_sc01775.1.g00100.1.sm.mk, Zpz_sc01034.1.g00200.1.sm.mkhc, Zpz_sc01045.1.g00200.1.am.mkhc, Zpz_sc03712.1.g00020.1.am.mk, Zpz_sc01708.1.g00070.1.sm.mkhc, Zpz_sc02155.1.g00020.1.sm.mkhc, Zpz_sc00699.1.g00210.1.am.mkhc, Zpz_sc03217.1.g00010.1.am.mk, Zpz_sc00791.1.g00020.1.sm.mkhc, Zpz_sc00580.1.g00270.1.sm.mk, Zpz_sc01134.1.g00060.1.am.mk,
Zpz_sc04280.1.g00030.1.am.mkhc, Zpz_sc00926.1.g00050.1.am.mk, Zpz_sc02185.1.g00090.1.sm.mkhc, Zpz_sc00321.1.g00090.1.sm.mkhc, Zpz_sc00172.1.g00280.1.sm.mkhc, Zpz_sc01775.1.g00080.1.am.mkhc, Zpz_sc00912.1.g00070.1.sm.mkhc, Zpz_sc03243.1.g00050.1.am.mk, Zpz_sc01276.1.g00210.1.am.mk, Zpz_sc03844.1.g00040.1.am.mk, Zpz_sc00001.1.g02190.1.am.mk, Zpz_sc00108.1.g00570.1.sm.mkhc, Zpz_sc01927.1.g00060.1.sm.mkhc, Zpz_sc03217.1.g00020.1.am.mk, Zpz_sc01188.1.g00050.1.am.mk, Zpz_sc01265.1.g00100.1.am.mk, Zpz_sc03214.1.g00010.1.am.mkhc, Zpz_sc00406.1.g00250.1.sm.mk, Zpz_sc00916.1.g00040.1.sm.mk, Zpz_sc00517.1.g00030.1.am.mk, Zpz_sc02632.1.g00060.1.sm.mkhc, Zpz_sc00475.1.g00020.1.am.mk, Zpz_sc01355.1.g00090.1.sm.mk, Zpz_sc02393.1.g00040.1.sm.mk, Zpz_sc02372.1.g00120.1.am.mkhc,
Zpz_sc00406.1.g00260.1.sm.mk, Zpz_sc01928.1.g00130.1.sm.mkhc, Zpz_sc00994.1.g00080.1.sm.mk, Zpz_sc00926.1.g00060.1.am.mk, Zpz_sc01020.1.g00070.1.sm.mkhc, Zpz_sc00822.1.g00020.1.sm.mk, Zpz_sc01555.1.g00050.1.sm.mkhc, Zpz_sc00184.1.g00090.1.am.mk, Zpz_sc00071.1.g00280.1.am.mkhc, Zpz_sc00315.1.g00370.1.sm.mkhc, Zpz_sc02548.1.g00100.1.sm.mk, Zpz_sc00550.1.g00050.1.sm.mkhc, Zpz_sc01198.1.g00020.1.sm.mkhc, Zpz_sc02632.1.g00070.1.sm.mkhc, Zpz_sc00972.1.g00070.1.sm.mk, Zpz_sc02952.1.g00010.1.am.mk, Zpz_sc00115.1.g00140.1.sm.mk, Zpz_sc02465.1.g00030.1.sm.mk, Zpz_sc00816.1.g00110.1.sm.mkhc, Zpz_sc03834.1.g00060.1.sm.mk, Zpz_sc01779.1.g00040.1.sm.mkhc, Zpz_sc00062.1.g00170.1.sm.mkhc, Zpz_sc03281.1.g00060.1.sm.mkhc, Zpz_sc00699.1.g00200.1.sm.mkhc, Zpz_sc00187.1.g00370.1.es.mkhc,
Zpz_sc00097.1.g00720.1.am.mkhc, Zpz_sc04000.1.g00040.1.sm.mkhc, Zpz_sc00362.1.g00200.1.sm.mkhc, Zpz_sc00865.1.g00030.1.am.mkhc, Zpz_sc01020.1.g00080.1.am.mk, Zpz_sc01516.1.g00010.1.sm.mk, Zpz_sc00580.1.g00260.1.sm.mkhc, Zpz_sc01253.1.g00220.1.sm.mk, Zpz_sc04749.1.g00010.1.am.mk

Targets with a motif in a conserved element (157):
Zpz_sc02870.1.g00090.1.sm.mkhc, Zpz_sc00036.1.g00830.1.sm.mkhc, Zpz_sc00095.1.g00220.1.am.mk, Zpz_sc00817.1.g00060.1.am.mk, Zpz_sc01577.1.g00090.1.am.mkhc, Zpz_sc00113.1.g00030.1.am.mk, Zpz_sc01694.1.g00210.1.am.mk, Zpz_sc01681.1.g00030.1.sm.mkhc, Zpz_sc02870.1.g00080.1.am.mk, Zpz_sc00687.1.g00240.1.sm.mkhc, Zpz_sc03580.1.g00090.1.am.mk, Zpz_sc00530.1.g00090.1.sm.mkhc, Zpz_sc02602.1.g00020.1.am.mk, Zpz_sc00399.1.g00290.1.am.mk, Zpz_sc00278.1.g00440.1.am.mkhc, Zpz_sc00924.1.g00120.1.sm.mkhc, Zpz_sc02114.1.g00180.1.am.mk, Zpz_sc00291.1.g00080.1.sm.mkhc, Zpz_sc00553.1.g00130.1.am.mk, Zpz_sc00001.1.g02260.1.sm.mkhc, Zpz_sc00947.1.g00010.1.am.mk, Zpz_sc01367.1.g00030.1.am.mk, Zpz_sc01466.1.g00020.1.am.mk, Zpz_sc00856.1.g00120.1.sm.mkhc, Zpz_sc02144.1.g00150.1.am.mk,
Zpz_sc00039.1.g00700.1.sm.mkhc, Zpz_sc01653.1.g00210.1.am.mk, Zpz_sc01634.1.g00050.1.sm.mkhc, Zpz_sc00690.1.g00240.1.sm.mkhc, Zpz_sc01162.1.g00050.1.am.mkhc, Zpz_sc02497.1.g00070.1.am.mk, Zpz_sc00002.1.g01720.1.sm.mkhc, Zpz_sc03052.1.g00060.1.am.mkhc, Zpz_sc01126.1.g00110.1.sm.mk, Zpz_sc00058.1.g00150.1.am.mk, Zpz_sc03033.1.g00030.1.sm.mkhc, Zpz_sc00876.1.g00180.1.am.mk, Zpz_sc03062.1.g00060.1.am.mk, Zpz_sc00482.1.g00040.1.sm.mkhc, Zpz_sc00003.1.g01280.1.am.mk, Zpz_sc00419.1.g00330.1.sm.mkhc, Zpz_sc00365.1.g00120.1.sm.mk, Zpz_sc02317.1.g00090.1.am.mk, Zpz_sc01482.1.g00100.1.am.mk, Zpz_sc03369.1.g00020.1.am.mk, Zpz_sc00062.1.g00130.1.am.mk, Zpz_sc00501.1.g00140.1.sm.mkhc, Zpz_sc00060.1.g00790.1.sm.mkhc, Zpz_sc01559.1.g00110.1.am.mk, Zpz_sc04024.1.g00030.1.sm.mkhc,
Zpz_sc00664.1.g00050.1.am.mk, Zpz_sc03977.1.g00020.1.sm.mkhc, Zpz_sc02025.1.g00020.1.sm.mkhc, Zpz_sc04979.1.g00020.1.am.mk, Zpz_sc00809.1.g00080.1.sm.mkhc, Zpz_sc02336.1.g00130.1.am.mk, Zpz_sc00700.1.g00020.1.am.mkhc, Zpz_sc00046.1.g00070.1.sm.mkhc, Zpz_sc00793.1.g00150.1.sm.mk, Zpz_sc03262.1.g00070.1.sm.mk, Zpz_sc04034.1.g00030.1.sm.mkhc, Zpz_sc00052.1.g00300.1.am.mkhc, Zpz_sc00721.1.g00170.1.am.mk, Zpz_sc02988.1.g00040.1.am.mk, Zpz_sc03968.1.g00040.1.am.mk, Zpz_sc00522.1.g00280.1.sm.mk, Zpz_sc03062.1.g00050.1.sm.mk, Zpz_sc00007.1.g00600.1.sm.mk, Zpz_sc00049.1.g00040.1.sm.mkhc, Zpz_sc00330.1.g00110.1.sm.mkhc, Zpz_sc00627.1.g00090.1.sm.mk, Zpz_sc01095.1.g00060.1.sm.mkhc, Zpz_sc00030.1.g00430.1.am.mk, Zpz_sc00284.1.g00080.1.am.mk, Zpz_sc00725.1.g00080.1.am.mk,
Zpz_sc01437.1.g00200.1.sm.mkhc, Zpz_sc00109.1.g00700.1.am.mk, Zpz_sc00391.1.g00180.1.sm.mk, Zpz_sc02569.1.g00010.1.am.mk, Zpz_sc01668.1.g00020.1.sm.mkhc, Zpz_sc03232.1.g00050.1.sm.mkhc, Zpz_sc00951.1.g00060.1.sm.mkhc, Zpz_sc00911.1.g00240.1.am.mk, Zpz_sc00016.1.g01070.1.am.mk, Zpz_sc01945.1.g00060.1.sm.mkhc, Zpz_sc00551.1.g00080.1.sm.mkhc, Zpz_sc03279.1.g00010.1.sm.mk, Zpz_sc01431.1.g00230.1.sm.mkhc, Zpz_sc00126.1.g00010.1.am.mk, Zpz_sc00360.1.g00270.1.sm.mk, Zpz_sc01709.1.g00100.1.am.mk, Zpz_sc00020.1.g01080.1.sm.mkhc, Zpz_sc01082.1.g00100.1.am.mk, Zpz_sc03333.1.g00070.1.sm.mkhc, Zpz_sc00390.1.g00160.1.am.mk, Zpz_sc01022.1.g00080.1.sm.mkhc, Zpz_sc01540.1.g00010.1.am.mk, Zpz_sc00050.1.g00850.1.sm.mk, Zpz_sc00127.1.g00300.1.sm.mk, Zpz_sc02235.1.g00120.1.sm.mkhc,
Zpz_sc00064.1.g00400.1.am.mkhc, Zpz_sc00716.1.g00050.1.sm.mkhc, Zpz_sc02451.1.g00100.1.sm.mkhc, Zpz_sc00330.1.g00120.1.am.mk, Zpz_sc00033.1.g00240.1.sm.mk, Zpz_sc01188.1.g00140.1.sm.mkhc, Zpz_sc02179.1.g00020.1.sm.mkhc, Zpz_sc00306.1.g00390.1.sm.mkhc, Zpz_sc00782.1.g00050.1.sm.mk, Zpz_sc01069.1.g00010.1.sm.mkhc, Zpz_sc00970.1.g00080.1.sm.mkhc, Zpz_sc00447.1.g00030.1.sm.mk, Zpz_sc02193.1.g00020.1.sm.mkhc, Zpz_sc00837.1.g00090.1.sm.mkhc, Zpz_sc01318.1.g00050.1.sm.mkhc, Zpz_sc00670.1.g00260.1.sm.mkhc, Zpz_sc00165.1.g00070.1.sm.mk, Zpz_sc00907.1.g00310.1.sm.mk, Zpz_sc00274.1.g00080.1.sm.mkhc, Zpz_sc01034.1.g00100.1.am.mkhc, Zpz_sc03007.1.g00070.1.sm.mkhc, Zpz_sc01132.1.g00130.1.sm.mkhc, Zpz_sc03361.1.g00030.1.es.mkhc, Zpz_sc00932.1.g00070.1.sm.mk, Zpz_sc00127.1.g00290.1.sm.mkhc,
Zpz_sc00875.1.g00010.1.sm.mk, Zpz_sc02100.1.g00070.1.sm.mkhc, Zpz_sc00665.1.g00020.1.sm.mkhc, Zpz_sc01258.1.g00150.1.am.mkhc, Zpz_sc01935.1.g00030.1.sm.mkhc, Zpz_sc01870.1.g00070.1.am.mk, Zpz_sc00301.1.g00440.1.sm.mkhc, Zpz_sc00136.1.g00090.1.sm.mkhc, Zpz_sc02088.1.g00050.1.sm.mkhc, Zpz_sc01623.1.g00070.1.sm.mkhc, Zpz_sc01330.1.g00120.1.am.mk, Zpz_sc00462.1.g00020.1.am.mkhc, Zpz_sc01970.1.g00100.1.am.mk, Zpz_sc00274.1.g00090.1.am.mk, Zpz_sc02828.1.g00060.1.am.mkhc, Zpz_sc01893.1.g00110.1.sm.mk, Zpz_sc01482.1.g00090.1.sm.mk, Zpz_sc02571.1.g00030.1.sm.mkhc, Zpz_sc00671.1.g00030.1.am.mk, Zpz_sc00282.1.g00140.1.sm.mk, Zpz_sc00338.1.g00070.1.sm.mkhc, Zpz_sc00121.1.g00220.1.sm.mkhc, Zpz_sc00927.1.g00180.1.sm.mkhc, Zpz_sc00090.1.g00660.1.am.mk, Zpz_sc01559.1.g00030.1.sm.mkhc,
Zpz_sc00686.1.g00070.1.sm.mk, Zpz_sc00721.1.g00240.1.sm.mkhc, Zpz_sc01609.1.g00040.1.am.mk, Zpz_sc01034.1.g00120.1.am.mkhc, Zpz_sc00472.1.g00120.1.am.mk, Zpz_sc00210.1.g00260.1.am.mkhc, Zpz_sc00684.1.g00020.1.am.mk
